UDP-N-acetyl-alpha-D-glucosamine biosynthesis in Mycolicibacterium fallax

Class: Nucleotide-sugar biosynthesis. Proteins placed by automatic annotation (unreviewed entries).

Sub-pathway: UDP-N-acetyl-alpha-D-glucosamine from N-acetyl-alpha-D-glucosamine 1-phosphate
Step 1 of 1: UDP-N-acetylglucosamine diphosphorylase (EC 2.7.7.23); glucosamine-1-phosphate N-acetyltransferase (EC 2.3.1.157). Genes: glmU (AWC04_02030, A0A1X1RKY7)
  N-acetyl-alpha-D-glucosamine 1-phosphate + UTP + H(+) = UDP-N-acetyl-alpha-D-glucosamine + diphosphate [RHEA:13509]
  alpha-D-glucosamine 1-phosphate + acetyl-CoA = N-acetyl-alpha-D-glucosamine 1-phosphate + CoA + H(+) [RHEA:13725]
